One subsystem of 8010 (GEMsforTrophicLevels), a genome-scale metabolic model of Esox lucius: 518 reactions and 73 genes (part 2 of 3).

186. Fatty Acid Beta Oxidation (C10:1->C8), Mitochondrial
   (2E)-decenoyl-CoA + CoA + H2O + NAD+ => acetyl-CoA + H+ + NADH + octanoyl-CoA  (mitochondria)
   Genes: acaa2 and echs1 and hadh
   Evidence: PMID 20195903, 20490924

187. Acyl-CoA Oxidase, EC 1.3.3.6
   decanoyl-CoA + ubiquinone => (2E)-decenoyl-CoA + ubiquinol  (mitochondria)
   Genes: acox1 or acox3
   Evidence: PMID 17603022, 1774065, 3597357, 6240978, 7876265

188. Fatty Acid Beta Oxidation (C10->Ohc10), Mitochondrial
   decanoyl-CoA + FAD + H2O => (S)-hydroxydecanoyl-CoA + FADH2  (mitochondria)
   Genes: echs1 and acadm
   Evidence: PMID 1730577, 1912723, 7318031

189. Transport of (S)-3-Hydroxydecanoyl Coenzyme A from Mitochondria into the Cytosol
   (S)-hydroxydecanoyl-CoA [mitochondria] <=> (S)-hydroxydecanoyl-CoA [cytosol]
   Genes: dbi
   Evidence: PMID 20511713, 11859412, 16908521, 8001684

190. Fatty Acid Beta Oxidation (C10->C8), Mitochondrial
   CoA + decanoyl-CoA + FAD + H2O + NAD+ => acetyl-CoA + FADH2 + H+ + NADH + octanoyl-CoA  (mitochondria)
   Genes: acaa2 and echs1 and acadm and hadh
   Evidence: PMID 20195903, 20490924

191. Fatty Acid Beta Oxidation (C12->Ohc12), Mitochondrial
   FAD + H2O + lauroyl-CoA => (S)-3-hydroxydodecanoyl-CoA + FADH2  (mitochondria)
   Genes: echs1 and acadm
   Evidence: PMID 1730577

192. Transport of (S)-3-Hydroxydodecanoyl Coenzyme A from Mitochondria into the Cytosol
   (S)-3-hydroxydodecanoyl-CoA [mitochondria] <=> (S)-3-hydroxydodecanoyl-CoA [cytosol]
   Genes: dbi
   Evidence: PMID 20511713, 11859412, 16908521, 8001684

193. Fatty Acid Beta Oxidation (C14->C14Oh), Mitochondrial
   FAD + H2O + myristoyl-CoA => (S)-3-hydroxytetradecanoyl-CoA + FADH2  (mitochondria)
   Genes: hadhab and acadvl
   Evidence: PMID 11427448

194. Transport of (S)-3-Hydroxytetradecanoyl Coenzyme A from Mitochondria into the Cytosol
   (S)-3-hydroxytetradecanoyl-CoA [mitochondria] <=> (S)-3-hydroxytetradecanoyl-CoA [cytosol]
   Genes: dbi
   Evidence: PMID 20511713, 11859412, 16908521, 8001684

195. Fatty Acid Beta Oxidation (C16->C16Oh), Mitochondrial
   FAD + H2O + palmitoyl-CoA => FADH2 + 3-Hydroxyhexadecanoyl Coenzyme A  (mitochondria)
   Genes: hadhab and acadvl
   Evidence: PMID 9510849

196. Transport of 3-Hydroxyhexadecanoylcoa from Mitochondria into the Cytosol
   3-Hydroxyhexadecanoyl Coenzyme A [mitochondria] <=> 3-Hydroxyhexadecanoyl Coenzyme A [cytosol]
   Genes: dbi
   Evidence: PMID 20511713, 11859412, 16908521, 8001684

197. Fatty Acid Beta Oxidation (C18->C18Oh), Mitochondrial
   FAD + H2O + stearoyl-CoA => FADH2 + (S)-3-Hydroxyoctadecanoyl Coenzyme A  (mitochondria)
   Genes: hadhab and acadvl
   Evidence: PMID 11751554

198. Transport of (S)-3-Hydroxyoctadecanoyl Coenzyme A from Mitochondria into the Cytosol
   (S)-3-Hydroxyoctadecanoyl Coenzyme A [mitochondria] <=> (S)-3-Hydroxyoctadecanoyl Coenzyme A [cytosol]
   Genes: dbi
   Evidence: PMID 20511713, 11859412, 16908521, 8001684

199. Beta Oxidation of Fatty Acid, EC 4.2.1.74
   CoA + dihomo-gamma-linolenoyl-CoA + FAD + H2O + NAD+ => acetyl-CoA + FADH2 + gamma-linolenoyl-CoA + H+ + NADH  (mitochondria)
   Genes: acads or acadm

200. Beta Oxidation of Fatty Acid, EC 4.2.1.74
   5 CoA + gamma-linolenoyl-CoA + 5 H2O + 5 NAD+ + 2 O2 => 5 acetyl-CoA + 5 H+ + 2 H2O2 + 5 NADH + octanoyl-CoA  (mitochondria)
   Genes: acads or acadm

201. Fatty Acid Beta Oxidation (C18:3->C16:3), Mitochondrial
   CoA + FAD + gamma-linolenoyl-CoA + H2O + NAD+ => acetyl-CoA + FADH2 + H+ + NADH + 4,7,10-Hexadecatrienoyl Coenzyme A  (mitochondria)
   Genes: hadhab and acadvl and hadhb
   Evidence: PMID 20195903, 20490924

202. Fatty Acid Beta Oxidation (C16:3->C16:4), Mitochondrial
   FAD + 4,7,10-Hexadecatrienoyl Coenzyme A => FADH2 + 2,4,7,10-Hexadecatetraenoyl Coenzyme A  (mitochondria)
   Genes: acadvl

203. Fatty Acid Beta Oxidation (C16:4->C16:3), Mitochondrial
   H+ + NADPH + 2,4,7,10-Hexadecatetraenoyl Coenzyme A => NADP+ + 3,7,10-Hexadecatrienoyl Coenzyme A  (mitochondria)
   Genes: decr1
   Evidence: PMID 7818482

204. Isomerization (C16:3), Mitochondrial
   3,7,10-Hexadecatrienoyl Coenzyme A => 2,7,10-Hexadecatrienoyl Coenzyme A  (mitochondria)
   Genes: eci1

205. Fatty Acid Beta Oxidation (C16:3->C14:2), Mitochondrial
   CoA + H2O + NAD+ + 2,7,10-Hexadecatrienoyl Coenzyme A => acetyl-CoA + H+ + NADH + 5,8-Tetradecadienoyl Coenzyme A  (mitochondria)
   Genes: hadhab and hadhb
   Evidence: PMID 20195903, 20490924

206. Fatty Acid Beta Oxidation (C14:2->C12:2), Mitochondrial
   CoA + FAD + H2O + NAD+ + 5,8-Tetradecadienoyl Coenzyme A => acetyl-CoA + FADH2 + H+ + NADH + 3,6-Dodecadienoyl Coenzyme A  (mitochondria)
   Genes: hadhab and acadvl and hadhb
   Evidence: PMID 20195903, 20490924

207. Isomerization (C12:2), Mitochondrial
   3,6-Dodecadienoyl Coenzyme A => 2,6-Dodecadienoyl Coenzyme A  (mitochondria)
   Genes: eci1

208. Fatty Acid Beta Oxidation (C12:2->C10:1), Mitochondrial
   CoA + H2O + NAD+ + 2,6-Dodecadienoyl Coenzyme A => 4-cis-decenoyl-CoA + acetyl-CoA + H+ + NADH  (mitochondria)
   Genes: acaa2 and echs1 and hadh
   Evidence: PMID 20195903, 20490924

209. Acyl Coenzyme A Oxidase, EC 1.3.3.6
   4-cis-decenoyl-CoA + O2 => 2-trans-4-cis-decadienoyl-CoA + H2O2  (mitochondria)
   Genes: acox1
   Evidence: PMID 11356164, 7775433

210. Reduction (C10:2->C10:1), Mitochondrial
   2-trans-4-cis-decadienoyl-CoA + H+ + NADPH => NADP+ + trans-3-decenoyl-CoA  (mitochondria)
   Genes: decr1
   Evidence: PMID 7818482

211. Beta Oxidation Fatty Acid, EC 4.2.1.74
   (8Z,11Z,14Z,17Z)-eicosatetraenoyl-CoA + CoA + FAD + H2O + NAD+ => (6Z,9Z,12Z,15Z)-octadecatetraenoyl-CoA + acetyl-CoA + FADH2 + H+ + NADH  (mitochondria)
   Genes: acads or acadm

212. Beta Oxidation of Fatty Acid, EC 4.2.1.74
   (6Z,9Z,12Z,15Z)-octadecatetraenoyl-CoA + 5 CoA + FAD + 5 H2O + 5 NAD+ => 5 acetyl-CoA + FADH2 + 5 H+ + 5 NADH + octanoyl-CoA  (mitochondria)
   Genes: acads or acadm

213. Fatty Acid Beta Oxidation (C18:4->C16:4), Mitochondrial
   (6Z,9Z,12Z,15Z)-octadecatetraenoyl-CoA + CoA + FAD + H2O + NAD+ => acetyl-CoA + FADH2 + H+ + NADH + 4,7,10,13-Hexadecatetraenoyl Coenzyme A  (mitochondria)
   Genes: hadhab and acadvl and hadhb
   Evidence: PMID 20195903, 20490924

214. Fatty Acid Beta Oxidation (C16:4->C16:5), Mitochondrial
   FAD + 4,7,10,13-Hexadecatetraenoyl Coenzyme A => FADH2 + 2,4,7,10,13-Hexadecapentaenoyl Coenzyme A  (mitochondria)
   Genes: acadvl

215. Fatty Acid Beta Oxidation (C16:5->C16:4), Mitochondrial
   H+ + NADPH + 2,4,7,10,13-Hexadecapentaenoyl Coenzyme A => NADP+ + 3,7,10,13-Hexadecatetraenoyl Coenzyme A  (mitochondria)
   Genes: decr1
   Evidence: PMID 7818482

216. Isomerization (C16:4), Mitochondrial
   3,7,10,13-Hexadecatetraenoyl Coenzyme A => 2,7,10,13-Hexadecatetraenoyl Coenzyme A  (mitochondria)
   Genes: eci1

217. Fatty Acid Beta Oxidation (C16:4->C14:3), Mitochondrial
   CoA + H2O + NAD+ + 2,7,10,13-Hexadecatetraenoyl Coenzyme A => acetyl-CoA + H+ + NADH + 5,8,11-Tetradecatrienoyl Coenzyme A  (mitochondria)
   Genes: hadhab and hadhb
   Evidence: PMID 20195903, 20490924

218. Beta Oxidation of Long Chain Fatty Acid, EC 4.2.1.74
   (7Z,10Z,13Z,16Z)-docosatetraenoyl-CoA + CoA + FAD + H2O + NAD+ => acetyl-CoA + arachidonyl-CoA + FADH2 + H+ + NADH  (mitochondria)
   Genes: acads or acadm

219. Beta Oxidation of Long Chain Fatty Acid, EC 1.3.99.3
   arachidonyl-CoA + 9 CoA + 5 FAD + 9 H2O + 9 NAD+ => 10 acetyl-CoA + 5 FADH2 + 9 H+ + 9 NADH  (mitochondria)
   Genes: acads or acadm
   Evidence: PMID 2565344, 3035565

220. Acyl Coenzyme A Oxidase, EC 1.3.3.6
   arachidonyl-CoA + O2 => 2-trans-cis,cis,cis,cis-4,8,11,14-eicosapentaenoyl-CoA + H2O2  (mitochondria)
   Genes: acox1
   Evidence: PMID 10407780, 7775433

221. Beta Oxidation of Long Chain Fatty Acid, EC 4.2.1.74
   (4Z,7Z,10Z,13Z,16Z)-docosapentaenoyl-CoA + CoA + H2O + NAD+ + O2 => (5Z,8Z,11Z,14Z,17Z)-eicosapentaenoyl-CoA + acetyl-CoA + H+ + H2O2 + NADH  (mitochondria)
   Genes: acads or acadm

222. Beta Oxidation of Fatty Acid, EC 4.2.1.74
   (5Z,8Z,11Z,14Z,17Z)-eicosapentaenoyl-CoA + CoA + H2O + NAD+ => (6Z,9Z,12Z,15Z)-octadecatetraenoyl-CoA + acetyl-CoA + H+ + NADH  (mitochondria)
   Genes: acads or acadm

223. Beta Oxidation of Long Chain Fatty Acid, EC 4.2.1.74
   (4Z,7Z,10Z,13Z,16Z,19Z)-docosahexaenoyl-CoA + CoA + H2O + NAD+ => (5Z,8Z,11Z,14Z,17Z)-eicosapentaenoyl-CoA + acetyl-CoA + H+ + NADH  (mitochondria)
   Genes: acads or acadm
   Evidence: PMID 2565344, 3035565

224. Beta Oxidation of Long Chain Fatty Acid, EC 4.2.1.74
   (15Z)-tetracosenoyl-CoA + 3 CoA + 3 H2O + 3 NAD+ + 3 O2 => 3 acetyl-CoA + 3 H+ + 3 H2O2 + 3 NADH + oleoyl-CoA  (peroxisome)
   Genes: (acaa1 and acox1 and hsd17b4) or (acaa1 and acox1 and ehhadh)

225. Beta Oxidation of Long Chain Fatty Acid, EC 4.2.1.74
   (9Z,12Z,15Z,18Z)-tetracosatetraenoyl-CoA + CoA + H2O + NAD+ + O2 => acetyl-CoA + H+ + H2O2 + NADH + (7Z,10Z,13Z,16Z)-docosatetraenoyl-CoA  (peroxisome)
   Genes: (acaa1 and acox1 and hsd17b4) or (acaa1 and acox1 and ehhadh)

226. Beta Oxidation of Long Chain Fatty Acid, EC 4.2.1.74
   (9Z,12Z,15Z,18Z,21Z)-tetracosapentaenoyl-CoA + CoA + H2O + NAD+ + O2 => acetyl-CoA + H+ + H2O2 + NADH + (7Z,10Z,13Z,16Z,19Z)-docosapentaenoyl-CoA  (peroxisome)
   Genes: (acaa1 and acox1 and hsd17b4) or (acaa1 and acox1 and ehhadh)

227. Beta Oxidation of Long Chain Fatty Acid, EC 4.2.1.74
   (6Z,9Z,12Z,15Z,18Z)-tetracosapentaenoyl-CoA + CoA + H2O + NAD+ + O2 => (4Z,7Z,10Z,13Z,16Z)-docosapentaenoyl-CoA + acetyl-CoA + H+ + H2O2 + NADH  (peroxisome)
   Genes: (acaa1 and acox1 and hsd17b4) or (acaa1 and acox1 and ehhadh)

228. Beta Oxidation of Long Chain Fatty Acid, EC 4.2.1.74
   (4Z,7Z,10Z,13Z,16Z)-docosapentaenoyl-CoA + CoA + H2O + NAD+ + O2 => acetyl-CoA + H+ + H2O2 + NADH + (5Z,8Z,11Z,14Z,17Z)-eicosapentaenoyl-CoA  (peroxisome)
   Genes: (acaa1 and acox1 and hsd17b4) or (acaa1 and acox1 and ehhadh)

229. Beta Oxidation of Long Chain Fatty Acid, EC 4.2.1.74
   CoA + H2O + NAD+ + (5Z,8Z,11Z,14Z,17Z)-eicosapentaenoyl-CoA => acetyl-CoA + H+ + NADH + (6Z,9Z,12Z,15Z)-octadecatetraenoyl-CoA  (peroxisome)
   Genes: (acaa1 and acox1 and ehhadh) or (acaa1 and acox1 and hsd17b4)

230. Beta Oxidation of Long Chain Fatty Acid, EC 4.2.1.74
   5 CoA + 5 H2O + 5 NAD+ + O2 + (6Z,9Z,12Z,15Z)-octadecatetraenoyl-CoA => 5 acetyl-CoA + 5 H+ + H2O2 + 5 NADH + octanoyl-CoA  (peroxisome)
   Genes: (acaa1 and acox1 and hsd17b4) or (acaa1 and acox1 and ehhadh)

231. Fatty Acid Beta Oxidation (C18:4->C16:4), Peroxisomal
   CoA + H2O + NAD+ + O2 + (6Z,9Z,12Z,15Z)-octadecatetraenoyl-CoA => acetyl-CoA + H+ + H2O2 + NADH + 4,7,10,13-Hexadecatetraenoyl Coenzyme A  (peroxisome)
   Genes: acaa1 and acox1 and ehhadh and hsd17b4
   Evidence: PMID 20558530

232. Fatty Acid Beta Oxidation (C16:4->C16:5), Peroxisomal
   O2 + 4,7,10,13-Hexadecatetraenoyl Coenzyme A => H2O2 + 2,4,7,10,13-Hexadecapentaenoyl Coenzyme A  (peroxisome)
   Genes: acox1
   Evidence: PMID 18536048, 17458872

233. Fatty Acid Beta Oxidation (C16:5->C16:4), Peroxisomal
   H+ + NADPH + 2,4,7,10,13-Hexadecapentaenoyl Coenzyme A => NADP+ + 3,7,10,13-Hexadecatetraenoyl Coenzyme A  (peroxisome)
   Genes: decr2
   Evidence: PMID 11514237

234. Isomerization (C16:4), Peroxisomal
   3,7,10,13-Hexadecatetraenoyl Coenzyme A => 2,7,10,13-Hexadecatetraenoyl Coenzyme A  (peroxisome)
   Genes: eci2 or ehhadh
   Evidence: PMID 2303409, 10419495

235. Fatty Acid Beta Oxidation (C16:4->C14:3), Peroxisomal
   CoA + H2O + NAD+ + 2,7,10,13-Hexadecatetraenoyl Coenzyme A => acetyl-CoA + H+ + NADH + 5,8,11-Tetradecatrienoyl Coenzyme A  (peroxisome)
   Genes: acaa1 and ehhadh and hsd17b4
   Evidence: PMID 7876265, 20558530

236. Fatty Acid Beta Oxidation (C14:3->C12:3), Peroxisomal
   CoA + H2O + NAD+ + O2 + 5,8,11-Tetradecatrienoyl Coenzyme A => acetyl-CoA + H+ + H2O2 + NADH + 3,6,9-Dodecatrienoyl Coenzyme A  (peroxisome)
   Genes: acaa1 and acox1 and ehhadh and hsd17b4
   Evidence: PMID 20558530

237. Isomerization (C12:3), Peroxisomal
   3,6,9-Dodecatrienoyl Coenzyme A => 2,6,9-Dodecatrienoyl Coenzyme A  (peroxisome)
   Genes: eci2 or ehhadh
   Evidence: PMID 2303409, 10419495

238. Fatty Acid Beta Oxidation (C12:3->C10:2), Peroxisomal
   CoA + H2O + NAD+ + 2,6,9-Dodecatrienoyl Coenzyme A => acetyl-CoA + H+ + NADH + 4,7-Decadienoyl Coenzyme A  (peroxisome)
   Genes: acaa1 and ehhadh and hsd17b4
   Evidence: PMID 20558530, 20064629

239. Fatty Acid Beta Oxidation (C10:2->C10:3), Peroxisomal
   O2 + 4,7-Decadienoyl Coenzyme A => H2O2 + 2,4,7-Decatrienoyl Coenzyme A  (peroxisome)
   Genes: acox1
   Evidence: PMID 18536048, 17458872

240. Fatty Acid Beta Oxidation (C10:3->C10:2), Peroxisomal
   H+ + NADPH + 2,4,7-Decatrienoyl Coenzyme A => NADP+ + 3,7-Decadienoyl Coenzyme A  (peroxisome)
   Genes: decr2
   Evidence: PMID 11514237

241. Isomerization (C10:2), Peroxisomal
   3,7-Decadienoyl Coenzyme A => 2,7-Decadienoyl Coenzyme A  (peroxisome)
   Genes: eci2 or ehhadh
   Evidence: PMID 2303409, 10419495

242. Fatty Acid Beta Oxidation (C10:2->C8:1), Peroxisomal
   CoA + H2O + NAD+ + 2,7-Decadienoyl Coenzyme A => acetyl-CoA + H+ + NADH + 5-Octenoyl Coenzyme A  (peroxisome)
   Genes: acaa1 and ehhadh and hsd17b4
   Evidence: PMID 20558530

243. Fatty Acid Beta Oxidation (C8:1->C6:1), Peroxisomal
   CoA + H2O + NAD+ + O2 + 5-Octenoyl Coenzyme A => acetyl-CoA + H+ + H2O2 + NADH + 3-Hexenoyl Coenzyme A  (peroxisome)
   Genes: acaa1 and acox1 and ehhadh and hsd17b4
   Evidence: PMID 20558530

244. Isomerization (C6:1), Peroxisomal
   3-Hexenoyl Coenzyme A => (2E)-hexenoyl-CoA  (peroxisome)
   Genes: eci2 or ehhadh
   Evidence: PMID 2303409, 10419495

245. Fatty Acid Beta Oxidation (C6:1->C4:0), Peroxisomal
   (2E)-hexenoyl-CoA + CoA + H2O + NAD+ => acetyl-CoA + butyryl-CoA + H+ + NADH  (peroxisome)
   Genes: acaa1 and ehhadh and hsd17b4
   Evidence: PMID 20064629

246. Fatty Acid Beta Oxidation (C22:5->C22:6), Peroxisomal
   (4Z,7Z,10Z,13Z,16Z)-docosapentaenoyl-CoA + O2 => H2O2 + 2,4,7,10,13,16-Docosahexenoyl Coenzyme A  (peroxisome)
   Genes: acox1
   Evidence: PMID 18536048, 17458872

247. Fatty Acid Beta Oxidation (C22:6->C22:5), Peroxisomal
   H+ + NADPH + 2,4,7,10,13,16-Docosahexenoyl Coenzyme A => NADP+ + 3,7,10,13,16-Docosapentenoyl Coenzyme A  (peroxisome)
   Genes: decr2
   Evidence: PMID 11514237

248. Isomerization (C22:5), Peroxisomal
   3,7,10,13,16-Docosapentenoyl Coenzyme A => 2,7,10,13,16-Docosapentenoyl Coenzyme A  (peroxisome)
   Genes: eci2 or ehhadh
   Evidence: PMID 2303409, 10419495

249. Fatty Acid Beta Oxidation (C22:5->C20:4), Peroxisomal
   CoA + H2O + NAD+ + 2,7,10,13,16-Docosapentenoyl Coenzyme A => acetyl-CoA + H+ + NADH + 5,8,11,14-Eicosatetraenoyl Coenzyme A  (peroxisome)
   Genes: acaa1 and ehhadh and hsd17b4
   Evidence: PMID 20064629

250. Fatty Acid Beta Oxidation (C20:4->C20:5), Peroxisomal
   O2 + 5,8,11,14-Eicosatetraenoyl Coenzyme A => H2O2 + 2,5,8,11,14-Eicosapentaenoyl Coenzyme A  (peroxisome)
   Genes: acox1
   Evidence: PMID 18536048, 17458872

251. Fatty Acid Beta Oxidation (C20:5->C18:4), Peroxisomal
   CoA + H2O + NAD+ + 2,5,8,11,14-Eicosapentaenoyl Coenzyme A => acetyl-CoA + H+ + NADH + 3,6,9,12-Octadecatetraenoyl Coenzyme A  (peroxisome)
   Genes: acaa1 and ehhadh and hsd17b4
   Evidence: PMID 20064629

252. Isomerization (C18:4), Peroxisomal
   3,6,9,12-Octadecatetraenoyl Coenzyme A => 2,6,9,12-Octadecatetraenoyl Coenzyme A  (peroxisome)
   Genes: eci2 or ehhadh
   Evidence: PMID 2303409, 10419495

253. Fatty Acid Beta Oxidation (C18:4->C16:3), Peroxisomal
   CoA + H2O + NAD+ + 2,6,9,12-Octadecatetraenoyl Coenzyme A => acetyl-CoA + H+ + NADH + 4,7,10-Hexadecatrienoyl Coenzyme A  (peroxisome)
   Genes: acaa1 and ehhadh and hsd17b4
   Evidence: PMID 20064629

254. Fatty Acid Beta Oxidation (C16:3->C16:4), Peroxisomal
   O2 + 4,7,10-Hexadecatrienoyl Coenzyme A => H2O2 + 2,4,7,10-Hexadecatetraenoyl Coenzyme A  (peroxisome)
   Genes: acox1
   Evidence: PMID 18536048, 17458872

255. Fatty Acid Beta Oxidation (C16:4->C16:3), Peroxisomal
   H+ + NADPH + 2,4,7,10-Hexadecatetraenoyl Coenzyme A => NADP+ + 3,7,10-Hexadecatrienoyl Coenzyme A  (peroxisome)
   Genes: decr2
   Evidence: PMID 11514237

256. Isomerization (C16:3), Peroxisomal
   3,7,10-Hexadecatrienoyl Coenzyme A => 2,7,10-Hexadecatrienoyl Coenzyme A  (peroxisome)
   Genes: eci2 or ehhadh
   Evidence: PMID 2303409, 10419495

257. Fatty Acid Beta Oxidation (C16:3->C14:2), Peroxisomal
   CoA + H2O + NAD+ + 2,7,10-Hexadecatrienoyl Coenzyme A => acetyl-CoA + H+ + NADH + 5,8-Tetradecadienoyl Coenzyme A  (peroxisome)
   Genes: acaa1 and ehhadh and hsd17b4
   Evidence: PMID 20558530

258. Fatty Acid Beta Oxidation (C14:2->C12:2), Peroxisomal
   CoA + H2O + NAD+ + O2 + 5,8-Tetradecadienoyl Coenzyme A => acetyl-CoA + H+ + H2O2 + NADH + 3,6-Dodecadienoyl Coenzyme A  (peroxisome)
   Genes: acaa1 and acox1 and ehhadh and hsd17b4
   Evidence: PMID 20558530

259. Isomerization (C12:2), Peroxisomal
   3,6-Dodecadienoyl Coenzyme A => 2,6-Dodecadienoyl Coenzyme A  (peroxisome)
   Genes: eci2 or ehhadh
   Evidence: PMID 2303409, 10419495

260. Fatty Acid Beta Oxidation (C12:2->C10:1), Peroxisomal
   CoA + H2O + NAD+ + 2,6-Dodecadienoyl Coenzyme A => 4-cis-decenoyl-CoA + acetyl-CoA + H+ + NADH  (peroxisome)
   Genes: acaa1 and ehhadh and hsd17b4
   Evidence: PMID 20558530

261. RE1519X, EC 1.3.99.13
   4-cis-decenoyl-CoA + FAD => 2-trans-4-cis-decadienoyl-CoA + FADH2  (peroxisome)
   Genes: acox1 or acox3
   Evidence: PMID 10407780, 11356167, 8973539

262. Fatty Acid Beta Oxidation (C10:2->C10:1), Peroxisomal
   2-trans-4-cis-decadienoyl-CoA + H+ + NADPH => NADP+ + trans-3-decenoyl-CoA  (peroxisome)
   Genes: decr2
   Evidence: PMID 11514237

263. Fatty Acid Beta Oxidation (C10:1->C10:2), Peroxisomal
   4-cis-decenoyl-CoA + O2 => 2-trans-4-cis-decadienoyl-CoA + H2O2  (peroxisome)
   Genes: acox1
   Evidence: PMID 18536048, 17458872

264. Beta Oxidation of Long Chain Fatty Acid, EC 4.2.1.74
   (6Z,9Z,12Z,15Z,18Z,21Z)-tetracosahexaenoyl-CoA + CoA + H2O + NAD+ + O2 => (4Z,7Z,10Z,13Z,16Z,19Z)-docosahexaenoyl-CoA + acetyl-CoA + H+ + H2O2 + NADH  (peroxisome)
   Genes: (acaa1 and acox1 and hsd17b4) or (acaa1 and acox1 and ehhadh)

265. Beta Oxidation of Long Chain Fatty Acid, EC 4.2.1.74
   (4Z,7Z,10Z,13Z,16Z,19Z)-docosahexaenoyl-CoA + CoA + H2O + NAD+ => acetyl-CoA + H+ + NADH + (5Z,8Z,11Z,14Z,17Z)-eicosapentaenoyl-CoA  (peroxisome)
   Genes: (acaa1 and acox1 and hsd17b4) or (acaa1 and acox1 and ehhadh)

266. Beta Oxidation of Long Chain Fatty Acid, EC 4.2.1.74
   CoA + H2O + hexacosanoyl-CoA + NAD+ + O2 => acetyl-CoA + H+ + H2O2 + NADH + tetracosanoyl-CoA  (peroxisome)
   Genes: (acaa1 and acox1 and hsd17b4) or (acaa1 and acox1 and ehhadh)

267. Beta Oxidation of Long Chain Fatty Acid, EC 4.2.1.74
   2 CoA + 2 H2O + 2 NAD+ + 2 O2 + tetracosanoyl-CoA => 2 acetyl-CoA + eicosanoyl-CoA + 2 H+ + 2 H2O2 + 2 NADH  (peroxisome)
   Genes: (acaa1 and acox1 and hsd17b4) or (acaa1 and acox1 and ehhadh)

268. Beta Oxidation of Long Chain Fatty Acid, EC 4.2.1.74
   CoA + eicosanoyl-CoA + H2O + NAD+ + O2 => acetyl-CoA + H+ + H2O2 + NADH + stearoyl-CoA  (peroxisome)
   Genes: (acaa1 and acox1 and hsd17b4) or (acaa1 and acox1 and ehhadh)

269. Beta Oxidation of Long Chain Fatty Acid, EC 2.3.1.16
   CoA + H2O + NAD+ + O2 + stearoyl-CoA => acetyl-CoA + H+ + H2O2 + NADH + palmitoyl-CoA  (peroxisome)
   Genes: (acaa1 and acox1 and hsd17b4) or (acaa1 and acox1 and ehhadh)

270. Beta Oxidation of Long Chain Fatty Acid, EC 4.2.1.74
   4 CoA + 4 H2O + 4 NAD+ + 4 O2 + palmitoyl-CoA => 4 acetyl-CoA + 4 H+ + 4 H2O2 + 4 NADH + octanoyl-CoA  (peroxisome)
   Genes: (acaa1 and acox1 and hsd17b4) or (acaa1 and acox1 and ehhadh)

271. Palmitoyl Coenzyme A:L-Carnitine O-Palmitoyltransferase, EC 2.3.1.21
   L-carnitine + palmitoyl-CoA <=> CoA + L-palmitoylcarnitine  (peroxisome)
   Genes: (cpt1aa or cpt1ab) and cpt2
   Evidence: PMID 1735445, 1988962, 2355017, 6361812, 7892212

272. Fatty Acid Beta Oxidation (C16->C14), Peroxisomal
   CoA + H2O + NAD+ + O2 + palmitoyl-CoA => acetyl-CoA + H+ + H2O2 + myristoyl-CoA + NADH  (peroxisome)
   Genes: acaa1 and acox1 and ehhadh and hsd17b4
   Evidence: PMID 11411544, 7876265

273. Fatty Acid Beta Oxidation (C14->C12), Peroxisomal
   CoA + H2O + myristoyl-CoA + NAD+ + O2 => acetyl-CoA + H+ + H2O2 + lauroyl-CoA + NADH  (peroxisome)
   Genes: acaa1 and acox1 and ehhadh and hsd17b4
   Evidence: PMID 11411544

274. Fatty Acid Beta Oxidation (C12->C10), Peroxisomal
   CoA + H2O + lauroyl-CoA + NAD+ + O2 => acetyl-CoA + decanoyl-CoA + H+ + H2O2 + NADH  (peroxisome)
   Genes: acaa1 and acox1 and ehhadh and hsd17b4
   Evidence: PMID 11411544

275. Fatty Acid Beta Oxidation (C10->C8), Peroxisomal
   CoA + decanoyl-CoA + H2O + NAD+ + O2 => acetyl-CoA + H+ + H2O2 + NADH + octanoyl-CoA  (peroxisome)
   Genes: acaa1 and acox1 and ehhadh and hsd17b4
   Evidence: PMID 11411544

276. Fatty Acid Beta Oxidation (C24->C22), Peroxisomal
   CoA + H2O + NAD+ + O2 + tetracosanoyl-CoA => acetyl-CoA + docosanoyl-CoA + H+ + H2O2 + NADH  (peroxisome)
   Genes: acaa1 and acox1 and ehhadh and hsd17b4

277. Fatty Acid Beta Oxidation (C22->C20), Peroxisomal
   CoA + docosanoyl-CoA + H2O + NAD+ + O2 => acetyl-CoA + eicosanoyl-CoA + H+ + H2O2 + NADH  (peroxisome)
   Genes: acaa1 and acox1 and ehhadh and hsd17b4
   Evidence: PMID 11124748

278. Transport into the Mitochondria (Carnitine)
   hexacosanoylcarnitine [cytosol] <=> hexacosanoylcarnitine [mitochondria]
   Genes: ENSELUG00000007774

279. Heptadecanoate Transport into the Mitochondria, EC 1.1.1.88
   heptadecanoylcarnitine [cytosol] <=> heptadecanoylcarnitine [mitochondria]
   Genes: ENSELUG00000007774
   Evidence: PMID 14598172

280. Lecithin-Cholesterol Acyltransferase, EC 2.3.1.43
   cholesterol + PC-LD pool => cholesterol-ester pool + 2-lysolecithin pool  (extracellular)
   Genes: lcat or LOC105030834
   Evidence: PMID 11435418, 11966470

281. Transport into the Mitochondria (Carnitine)
   tetracosanoylcarnitine [cytosol] <=> tetracosanoylcarnitine [mitochondria]
   Genes: ENSELUG00000007774

282. Transport into the Mitochondria (Carnitine), EC 4.4.1.5
   (6Z,9Z)-octadecadienoylcarnitine [cytosol] <=> (6Z,9Z)-octadecadienoylcarnitine [mitochondria]
   Genes: ENSELUG00000007774

283. Transport into the Mitochondria (Carnitine)
   linoleic-carnitine [cytosol] <=> linoleic-carnitine [mitochondria]
   Genes: ENSELUG00000007774

284. Transport into the Mitochondria (Carnitine)
   gamma-linolenoylcarnitine [cytosol] <=> gamma-linolenoylcarnitine [mitochondria]
   Genes: ENSELUG00000007774

285. Malonyl Coenzyme A-Acp Transacylase, Mitochondrial, EC 2.3.1.39
   malonyl-CoA + [ACP] <=> CoA + malonyl-[ACP]  (mitochondria)
   Genes: ENSELUG00000001924
   Evidence: PMID 12882974

286. Transport into the Mitochondria (Carnitine), EC 1.14.13.39
   (15Z)-tetracosenoylcarnitine [cytosol] <=> (15Z)-tetracosenoylcarnitine [mitochondria]
   Genes: ENSELUG00000007774

287. Transport into the Cytosol from Peroxisome (Carnitine)
   O-propanoylcarnitine [peroxisome] => O-propanoylcarnitine [cytosol]
   Evidence: PMID 7654220

288. Transport into the Mitochondria from Cytosol (Carnitine)
   O-propanoylcarnitine [cytosol] <=> O-propanoylcarnitine [mitochondria]
   Genes: ENSELUG00000007774
   Evidence: PMID 7654220

289. Peroxisomal Lumped Long Chain Fatty Acid Oxidation, EC 3.1.4.17
   3 CoA + 3 H2O + 3 NAD+ + 2 O2 + Pristanoyl Coenzyme A => acetyl-CoA + 5 H+ + 2 H2O2 + 3 NADH + 2 propanoyl-CoA + 4,8-Dimethylnonanoyl Coenzyme A  (peroxisome)
   Genes: acaa1 and acox3 and ehhadh and hsd17b4
   Evidence: PMID 11591435, 12814641, 15599942, 1679347, 7487879, 8188243

290. Carnitine Dimethyl Nonanoyl Transferase, Revsible, Peroxisomal, EC 2.3.1.7
   L-carnitine + 4,8-Dimethylnonanoyl Coenzyme A <=> CoA + 4,8-dimethylnonanoylcarnitine  (peroxisome)
   Genes: crot or zgc:154046 or crata
   Evidence: PMID 15464416, 7829107

291. Pentadecanoate Transport into the Mitochondria, EC 4.2.1.17
   pentadecanoylcarnitine [cytosol] <=> pentadecanoylcarnitine [mitochondria]
   Genes: ENSELUG00000007774
   Evidence: PMID 14598172

292. Peroxisomal Acyl Coenzyme A Thioesterase
   H2O + Pristanoyl Coenzyme A => CoA + H+ + pristanic acid  (peroxisome)
   Genes: LOC109614640 or acot20
   Evidence: PMID 10944470

293. Long-Chain-Aldehyde Dehydrogenase, EC 1.2.1.48
   2(S)-pristanal + H2O + NAD+ <=> 2 H+ + NADH + pristanic acid  (peroxisome)
   Evidence: PMID 11356164, 9662422

294. Long-Chain-Fatty-Acid- Coenzyme A Ligase, EC 6.2.1.3
   ATP + CoA + pristanic acid <=> (2S)-pristanoyl-CoA + AMP + PPi  (peroxisome)
   Genes: acsl1a or acsl4a or acsl5 or acsl3b or acsl4b or LOC105026746
   Evidence: PMID 11060359, 11356164

295. Peroxisomal Acyl Coenzyme A Thioesterase
   H2O + phytanoyl-CoA => CoA + H+ + Phytanate  (peroxisome)
   Genes: LOC109614640 or acot20
   Evidence: PMID 10944470

296. Transport into the Mitochondria (Carnitine), EC 2.4.99.7
   (6Z,9Z,12Z,15Z)-octadecatetraenoylcarnitine [cytosol] <=> (6Z,9Z,12Z,15Z)-octadecatetraenoylcarnitine [mitochondria]
   Genes: ENSELUG00000007774

297. Transport into the Mitochondria (Carnitine)
   (9Z,12Z,15Z,18Z,21Z)-tetracosapentaenoylcarnitine [cytosol] <=> (9Z,12Z,15Z,18Z,21Z)-tetracosapentaenoylcarnitine [mitochondria]
   Genes: ENSELUG00000007774

298. Transport into the Mitochondria (Carnitine), EC 3.6.1.15
   (6Z,9Z,12Z,15Z,18Z)-tetracosapentaenoylcarnitine [cytosol] <=> (6Z,9Z,12Z,15Z,18Z)-tetracosapentaenoylcarnitine [mitochondria]
   Genes: ENSELUG00000007774

299. Transport into the Mitochondria (Carnitine)
   (9Z,12Z,15Z,18Z)-tetracosatetraenoylcarnitine [cytosol] <=> (9Z,12Z,15Z,18Z)-tetracosatetraenoylcarnitine [mitochondria]
   Genes: ENSELUG00000007774

300. Transport into the Mitochondria (Carnitine), EC 1.11.1.7
   (5Z,8Z,11Z,14Z,17Z)-eicosapentaenoylcarnitine [cytosol] <=> (5Z,8Z,11Z,14Z,17Z)-eicosapentaenoylcarnitine [mitochondria]
   Genes: ENSELUG00000007774

301. Transport into the Mitochondria (Carnitine), EC 2.7.1.28
   tetradecenoylcarnitine(5) [cytosol] <=> tetradecenoylcarnitine(5) [mitochondria]
   Genes: ENSELUG00000007774

302. Long-Chain-Fatty-Acid---Coa Ligase, EC 6.2.1.3
   ATP + CoA + palmitolate => AMP + PPi + (2E)-hexadecenoyl-CoA  (endoplasmic reticulum)
   Genes: acsl1a or acsl4a or acsl5 or acsl3b or acsl4b or LOC105026746 or acsbg2
   Evidence: PMID 8584017

303. Long-Chain-Fatty-Acid---Coa Ligase, EC 6.2.1.3
   ATP + CoA + 8 H+ + stearidonic acid => AMP + PPi + stearoyl-CoA  (endoplasmic reticulum)
   Genes: acsl1a or acsl4a or acsl5 or acsl3b or acsl4b or LOC105026746 or acsbg2
   Evidence: PMID 8584017

304. Long-Chain-Fatty-Acid---Coa Ligase, EC 6.2.1.3
   ATP + CoA + linolenate => AMP + gamma-linolenoyl-CoA + PPi  (endoplasmic reticulum)
   Genes: acsl1a or acsl4a or acsl5 or acsl3b or acsl4b or LOC105026746 or acsbg2
   Evidence: PMID 8584017

305. RE3103R, EC 3.3.2.9
   gamma-linolenoyl-CoA + H+ + malonyl-CoA => CO2 + CoA + 3-oxo-dihomo-gamma-linolenoyl-CoA  (endoplasmic reticulum)
   Genes: elovl1b or elovl1a or elovl5 or ENSELUG00000019998 or ENSELUG00000028127
   Evidence: PMID 10970790

306. Long-Chain-Acyl Coenzyme A Dehydrogenase, EC 2.3.1.86
   3-oxooleoyl-CoA + CoA => acetyl-CoA + palmitoleoyl-CoA  (mitochondria)
   Genes: (hadhb and acaa2) or (acaa1 and hadhb)

307. 3-Hydroxyacyl Coenzyme A Dehydrogenase, EC 1.1.1.35
   NAD+ + (3S)-3-hydroxylinoleoyl-CoA <=> H+ + NADH + 3-oxolinoleoyl-CoA  (cytosol)
   Evidence: PMID 7846063

308. Long-Chain-Fatty-Acid- Coenzyme A Ligase, EC 6.2.1.3
   ATP + CoA + linoleate <=> AMP + linoleoyl-CoA + PPi  (mitochondria)
   Genes: acsl1a or acsl4a or acsl5 or acsl3b or acsl4b or LOC105026746
   Evidence: PMID 10479480, 10675551, 11707336, 9784915

309. Beta Oxidation of Fatty Acid, EC 4.2.1.74
   5 CoA + 3 FAD + 5 H2O + linoleoyl-CoA + 5 NAD+ => 5 acetyl-CoA + 3 FADH2 + 5 H+ + 5 NADH + octanoyl-CoA  (mitochondria)
   Genes: acads or acadm

310. Fatty Acid Beta Oxidation (C18:2->C16:2), Mitochondrial
   CoA + FAD + H2O + linoleoyl-CoA + NAD+ => acetyl-CoA + FADH2 + H+ + NADH + 7,10-Hexadecadienoyl Coenzyme A  (mitochondria)
   Genes: hadhab and acadvl and hadhb

311. Fatty Acid Beta Oxidation (C16:2->C14:2), Mitochondrial
   CoA + FAD + H2O + NAD+ + 7,10-Hexadecadienoyl Coenzyme A => acetyl-CoA + FADH2 + H+ + NADH + 5,8-Tetradecadienoyl Coenzyme A  (mitochondria)
   Genes: hadhab and acadvl and hadhb
   Evidence: PMID 20195903, 20490924

312. Fatty Acid Beta Oxidation (C18:2->C18:2Oh), Mitochondrial
   FAD + H2O + linoleoyl-CoA => FADH2 + 3-Hydroxyoctadecadienoyl Coenzyme A  (mitochondria)
   Genes: hadhab and acadvl
   Evidence: PMID 9510849

313. Transport of 3-Hydroxyoctadecadienoyl Coenzyme A from Mitochondria into Cytosol
   3-Hydroxyoctadecadienoyl Coenzyme A [mitochondria] <=> 3-Hydroxyoctadecadienoyl Coenzyme A [cytosol]
   Genes: dbi
   Evidence: PMID 20511713, 11859412, 16908521, 8001684

314. Long-Chain-Fatty-Acid- Coenzyme A Ligase, EC 6.2.1.3
   ATP + CoA + linoleate <=> AMP + linoleoyl-CoA + PPi  (peroxisome)
   Genes: acsl1a or acsl4a or acsl5 or acsl3b or acsl4b or LOC105026746
   Evidence: PMID 10479480, 10675551, 11707336, 9784915

315. Palmitoyl Coenzyme A:L-Carnitine O-Palmitoyltransferase, EC 2.3.1.21
   L-carnitine + linoleoyl-CoA => CoA + linoleic-carnitine  (peroxisome)
   Genes: (cpt1aa or cpt1ab) and cpt2
   Evidence: PMID 1735445, 1988962, 2355017, 6361812, 7892212

316. RE1516X, EC 1.3.99.13
   FAD + linoleoyl-CoA <=> FADH2 + trans,cis,cis-2,9,12-octadecatrienoyl-CoA  (peroxisome)
   Genes: acox1 or acox3
   Evidence: PMID 10407780, 11356167, 8973539

317. RE1517X, EC 1.3.99.13
   cis,cis-palmito-7,10-dienoyl-CoA + FAD <=> FADH2 + trans,cis,cis-2,7,10-hexadecatrienoyl-CoA  (peroxisome)
   Genes: acox1 or acox3
   Evidence: PMID 10407780, 11356167, 8973539

318. RE1518X, EC 1.3.99.13
   cis,cis-myristo-5,8-dienoyl-CoA + FAD <=> FADH2 + trans-2-cis,cis-5,8-tetradecatrienoyl-CoA  (peroxisome)
   Genes: acox1 or acox3
   Evidence: PMID 10407780, 11356167, 8973539

319. 3-Hydroxyacyl Coenzyme A Dehydrogenase, EC 1.1.1.35
   NAD+ + (3S)-3-hydroxy-cis,cis-palmito-7,10-dienoyl-CoA <=> H+ + NADH + 3-oxo-cis,cis-7,10-hexadecadienoyl-CoA  (cytosol)
   Evidence: PMID 10407780, 7775433

320. 3-Hydroxyacyl Coenzyme A Dehydrogenase, EC 1.1.1.35
   NAD+ + 3(S)-hydroxy-(5Z,8Z)-tetradecadienoyl-CoA <=> H+ + NADH + 3-oxo-cis,cis-5,8-tetradecadienoyl-CoA  (cytosol)
   Evidence: PMID 11451959

321. 3-Hydroxyacyl Coenzyme A Dehydrogenase, EC 1.1.1.35
   NAD+ + (3S)-3-hydroxydodec-cis-6-enoyl-CoA <=> H+ + NADH + 3-oxolaur-6-cis-enoyl-CoA  (cytosol)
   Evidence: PMID 11451959

322. 3-Hydroxyacyl Coenzyme A Dehydrogenase, EC 1.1.1.35
   NAD+ + (S)-3-hydroxypalmitoleoyl-CoA <=> H+ + NADH + 3-oxopalmitoleoyl-CoA  (cytosol)
   Evidence: PMID 11427448, 7923814, 8319713, 9920399

323. 3-Hydroxyacyl Coenzyme A Dehydrogenase, EC 1.1.1.35
   NAD+ + cis-(3S)-hydroxytetradec-7-enoyl-CoA <=> H+ + NADH + 3-oxomyrist-7-enoyl-CoA  (cytosol)
   Evidence: PMID 11427448, 7923814, 8319713, 9920399

324. 3-Hydroxyacyl Coenzyme A Dehydrogenase, EC 1.1.1.35
   NAD+ + 3(S)-3-Hydroxydodecen-(5Z)-Oyl Coenzyme A <=> H+ + NADH + 3-Oxolaur-Cis-5-Enoyl Coenzyme A  (cytosol)
   Evidence: PMID 11427448

325. Long-Chain-Fatty-Acid- Coenzyme A Ligase, EC 6.2.1.3
   ATP + CoA + palmitolate => AMP + palmitoleoyl-CoA + PPi  (mitochondria)
   Genes: acsl1a or acsl4a or acsl5 or acsl3b or acsl4b or LOC105026746
   Evidence: PMID 10479480, 9784915

326. Long-Chain-Fatty-Acid- Coenzyme A Ligase, EC 6.2.1.3
   ATP + CoA + palmitolate => AMP + palmitoleoyl-CoA + PPi  (peroxisome)
   Genes: acsl1a or acsl4a or acsl5 or acsl3b or acsl4b or LOC105026746
   Evidence: PMID 10479480, 9784915

327. RE2913X, EC 1.3.99.3
   FAD + palmitoleoyl-CoA <=> FADH2 + trans,cis-hexadeca-2,9-dienoyl-CoA  (peroxisome)
   Genes: acox1 or acox3
   Evidence: PMID 1047780, 11135616, 8973539

328. RE2914X, EC 1.3.99.3
   (7Z)-tetradecenoyl-CoA + FAD <=> FADH2 + trans,cis-myristo-2,7-dienoyl-CoA  (peroxisome)
   Genes: acox1 or acox3
   Evidence: PMID 1047780, 11135616, 8973539

329. RE2915M, EC 1.3.99.3
   FADH2 + Trans,Cis-Dodeca-2,5-Dienoyl Coenzyme A <=> (5Z)-dodecenoyl-CoA + FAD  (mitochondria)
   Genes: acadl or acox1 or acadm or acadsb
   Evidence: PMID 1047780, 11135616, 8973539

330. RE2915X, EC 1.3.99.3
   FADH2 + Trans,Cis-Dodeca-2,5-Dienoyl Coenzyme A <=> (5Z)-dodecenoyl-CoA + FAD  (peroxisome)
   Genes: acox1 or acox3
   Evidence: PMID 1047780, 11135616, 8973539

331. Enoyl Coenzyme A Hydratase, EC 4.2.1.17
   H2O + Trans,Cis-Dodeca-2,5-Dienoyl Coenzyme A <=> 3(S)-3-Hydroxydodecen-(5Z)-Oyl Coenzyme A  (mitochondria)
   Genes: hadhab or hadhb or echs1 or ehhadh
   Evidence: PMID 10407780, 7923814, 9568246, 9920399

332. 3-Hydroxyacyl Coenzyme A Dehydrogenase, EC 1.1.1.35
   NAD+ + 3(S)-3-Hydroxydodecen-(5Z)-Oyl Coenzyme A <=> H+ + NADH + 3-Oxolaur-Cis-5-Enoyl Coenzyme A  (mitochondria)
   Genes: hadhab or hadhb or ehhadh or hadh or hsd17b4 or hsd17b10
   Evidence: PMID 11427448

333. Enoyl Coenzyme A Hydratase, EC 4.2.1.17
   H2O + Trans,Cis-Dodeca-2,5-Dienoyl Coenzyme A <=> 3(S)-3-Hydroxydodecen-(5Z)-Oyl Coenzyme A  (peroxisome)
   Genes: ehhadh
   Evidence: PMID 10407780, 7923814, 9568246, 9920399

334. 3-Hydroxyacyl Coenzyme A Dehydrogenase, EC 1.1.1.35
   NAD+ + 3(S)-3-Hydroxydodecen-(5Z)-Oyl Coenzyme A <=> H+ + NADH + 3-Oxolaur-Cis-5-Enoyl Coenzyme A  (peroxisome)
   Genes: ehhadh or hsd17b4
   Evidence: PMID 11427448

335. Acyl Coenzyme A Oxidase, EC 1.3.3.6
   cis,cis-myristo-5,8-dienoyl-CoA + O2 => H2O2 + trans-2-cis,cis-5,8-tetradecatrienoyl-CoA  (mitochondria)
   Genes: acox1
   Evidence: PMID 10407780, 7775433

336. Dodecenoyl Coenzyme A Isomerase, EC 5.3.3.8
   trans-2-cis,cis-5,8-tetradecatrienoyl-CoA <=> (3E,5Z,8Z)-Tetradecatrienoyl Coenzyme A  (mitochondria)
   Genes: eci2 or ehhadh or eci1
   Evidence: PMID 10407780, 7775433

337. RE3000M, EC 2.3.1.16
   (3E,5Z,8Z)-Tetradecatrienoyl Coenzyme A <=> Trans-2-Cis,Cis-4,8-Tetradecatrienoyl Coenzyme A  (mitochondria)
   Genes: ech1
   Evidence: PMID 10407780, 7775433

338. 2,4-Dienoyl Coenzyme A Reductase (NADPH), EC 1.3.1.34
   H+ + NADPH + Trans-2-Cis,Cis-4,8-Tetradecatrienoyl Coenzyme A <=> NADP+ + Trans-3-Cis-8-Tetradecadienoyl Coenzyme A  (mitochondria)
   Genes: decr1
   Evidence: PMID 10407780, 7775433

339. Dodecenoyl Coenzyme A Isomerase, EC 5.3.3.8
   Trans-2-Cis-8-Tetradecadienoyl Coenzyme A <=> Trans-3-Cis-8-Tetradecadienoyl Coenzyme A  (mitochondria)
   Genes: eci2 or ehhadh or eci1
   Evidence: PMID 10407780, 7775433

340. Enoyl Coenzyme A Hydratase, EC 4.2.1.17
   H2O + Trans-2-Cis-8-Tetradecadienoyl Coenzyme A <=> (3S)-3-Hydroxy-Cis-8-Tetradecenoyl Coenzyme A  (mitochondria)
   Genes: hadhab or hadhb or echs1 or ehhadh
   Evidence: PMID 10407780, 7775433

341. 3-Hydroxyacyl Coenzyme A Dehydrogenase, EC 1.1.1.35
   NAD+ + (3S)-3-Hydroxy-Cis-8-Tetradecenoyl Coenzyme A <=> H+ + NADH + 3-Oxo-Cis-8-Tetradecenoyl Coenzyme A  (mitochondria)
   Genes: ehhadh or hadh or hsd17b4 or hsd17b10
   Evidence: PMID 10407780, 7775433

342. Phytanoyl Coenzyme A Dioxygenase, EC 1.14.11.18
   AKG + O2 + 3(S)-Phytanoyl Coenzyme A => CO2 + succinate + 3(S)-2-Hydroxyphytanoyl Coenzyme A  (peroxisome)
   Genes: phyh
   Evidence: PMID 8954107

343. RE3072X, EC 1.2.1.3
   3(S)-2-Hydroxyphytanoyl Coenzyme A <=> 2(S)-pristanal + formyl-CoA  (peroxisome)
   Genes: hacl1
   Evidence: PMID 10468558

344. Phytanate- Coenzyme A Ligase, EC 6.2.1.24
   ATP + CoA + phytanic acid <=> AMP + PPi + 3(S)-Phytanoyl Coenzyme A  (cytosol)
   Evidence: PMID 11356164

345. RE3079, EC 1.14.13.30
   ATP + CoA + pristanic acid <=> AMP + PPi + (2R)-pristanoyl-CoA  (cytosol)
   Evidence: PMID 11356164

346. RE3104, EC 3.3.2.9
   H+ + NADPH + trans-2-cis,cis,cis-8,11,14-eicosatetraenoyl-CoA <=> dihomo-gamma-linolenoyl-CoA + NADP+  (endoplasmic reticulum)
   Genes: elovl1b or elovl1a
   Evidence: PMID 10970790

347. RE3165R
   dihomo-gamma-linolenoyl-CoA + H+ + malonyl-CoA => CO2 + CoA + 3-oxo-docosa-cis,cis,cis-10,13,16-trienoyl-CoA  (endoplasmic reticulum)
   Genes: elovl1b or elovl1a or elovl5 or ENSELUG00000019998 or ENSELUG00000028127
   Evidence: PMID 10970790

348. RE3166R, EC 6.2.1.3
   H+ + NADPH + 3-oxo-docosa-cis,cis,cis-10,13,16-trienoyl-CoA <=> NADP+ + 3(S)-hydroxy-10,13,16-all-cis-docosatrienoyl-CoA  (endoplasmic reticulum)
   Genes: elovl1b or elovl1a
   Evidence: PMID 10970790

349. RE3167R, EC 1.3.1.70
   3(S)-hydroxy-10,13,16-all-cis-docosatrienoyl-CoA <=> H2O + trans,cis,cis,cis-2,10,13,16-docosatetraenoyl-CoA  (endoplasmic reticulum)
   Genes: elovl1b or elovl1a
   Evidence: PMID 10970790

Subsystem: Fatty acid oxidation